Organism: Anoxybacillus ayderensis. Proteins placed by automatic annotation (unreviewed entries).

Sub-pathway: FAD from FMN
Step 1 of 1: FAD synthase (EC 2.7.7.2); riboflavin kinase (EC 2.7.1.26). Genes: JV16_00272 (A0A0D0HTN7)
  FMN + ATP + H(+) = FAD + diphosphate [RHEA:17237]
  riboflavin + ATP = FMN + ADP + H(+) [RHEA:14357]

Pathway: FAD biosynthesis (cofactor biosynthesis) in Anoxybacillus ayderensis.
